Chondroitin sulfate biosynthesis in Eudyptes filholi

Class: Glycan metabolism. Proteins placed by automatic annotation (unreviewed entries).

Member: protein xylosyltransferase (EC 2.4.2.26). Genes: XYLT1 (FQV13_0014220, A0A8K0BAL9), Xylt2 (FQV13_0006684, A0A8K0FP03)
  L-seryl-[protein] + UDP-alpha-D-xylose = 3-O-(beta-D-xylosyl)-L-seryl-[protein] + UDP + H(+) [RHEA:50192]
